GMP biosynthesis in Marivivens niveibacter

Class: Purine metabolism. Proteins placed by automatic annotation (unreviewed entries).

Sub-pathway: GMP from XMP (L-Gln route)
Step 1 of 1: GMP synthase (glutamine-hydrolyzing) (EC 6.3.5.2). Genes: guaA (BVC71_04775, A0A251X257)
  XMP + L-glutamine + ATP + H2O = GMP + L-glutamate + AMP + diphosphate + 2 H(+) [RHEA:11680]
